Organism: Mus musculus (translated from human by orthology)

Regulation collected from pathway and interaction resources:
1. Nedd4 (E3 ubiquitin-protein ligase NEDD4) inhibits [this gene product] [SIGNOR; PMID 28585553]
2. Spsb2 (SPRY domain-containing SOCS box protein 2) inhibits [this gene product] [SIGNOR; PMID 20603330]
3. Binding partners, no direction known: Cnot1 [ELM, HINT, LMPID; PMID 24736845, 33961781]; Magea13 [HuRI, IntAct; PMID 25416956, 31515488, 32296183]; Magea14 [HuRI, IntAct; PMID 25416956, 31515488, 32296183]

Target: Nanos2
Identifier: P60322
Protein name: Nanos homolog 2